Drug metabolism in Bacillus endophyticus 2102
Subsystem of AGORA2 Bacillus endophyticus 2102, a genome-scale metabolic model of Bacillus endophyticus 2102, version 2.01. It holds 7 reactions and 10 genes.

- 5,6-Dihydro-5-fluorouracil + Nicotinamide adenine dinucleotide phosphate ⇌ 5-Fluorouracil + proton + Nicotinamide adenine dinucleotide phosphate - reduced in the cytosol. Dihydrouracil Dehydrogenase (NADP) (5,6-dihydro-fluorouracil), encoded by 1196029.3.1100_36.peg.
- O2 [extracellular space] + R788 (Fostamatinib) [extracellular space] → Carbon dioxide [extracellular space] + proton [cytosol] + hydrogenphosphate [cytosol] + R406 [extracellular space]. Glycerone Phosphate Phosphohydrolase (Fostamatinib), encoded by 1196029.3.2139.peg or 1196029.3.2289.peg or 1196029.3.3466.peg.
- Chloramphenicol + proton + Nicotinamide adenine dinucleotide phosphate - reduced ⇌ Water + Nicotinamide adenine dinucleotide phosphate + Nitrosochloramphenicol in the cytosol. Chloramphenicol Microbiota nitroreduction, encoded by 1196029.3.2471.peg or 1196029.3.4232.peg or 1196029.3.4804.peg or 1196029.3.5142.peg.
- Clonazepam + 3 proton + 3 Nicotinamide adenine dinucleotide phosphate - reduced ⇌ 7-Aminoclonazepam + 2 Water + 3 Nicotinamide adenine dinucleotide phosphate in the cytosol. Clonazepam Microbiota nitroreduction, encoded by 1196029.3.2471.peg or 1196029.3.4232.peg or 1196029.3.4804.peg or 1196029.3.5142.peg.
- Gemcitabine + Water + proton → 2,2-Difluorodeoxyuridine + Ammonium in the cytosol. Cytidine Deaminase (Gemcitabine), encoded by 1196029.3.960.peg.
- 5-Fluorocytosine + Water + proton → 5-Fluorouracil + Ammonium in the cytosol. Cytosine Deaminase (5-Fluorocytosine), encoded by 1196029.3.4777.peg.
- 3 proton + 3 Nicotinamide adenine dinucleotide phosphate - reduced + Nitrazepam, Benzalin, Neozepam ⇌ 7-Amino Nitrozepam + 2 Water + 3 Nicotinamide adenine dinucleotide phosphate in the cytosol. Nitrazepam Microbiota nitroreduction, encoded by 1196029.3.2471.peg or 1196029.3.4232.peg or 1196029.3.4804.peg or 1196029.3.5142.peg.

Genes: 1196029.3.1100_36.peg, 1196029.3.2139.peg, 1196029.3.2289.peg, 1196029.3.3466.peg, 1196029.3.2471.peg, 1196029.3.4232.peg, 1196029.3.4804.peg, 1196029.3.5142.peg, 1196029.3.960.peg, 1196029.3.4777.peg